Pathway: Carbapenem biosynthesis - Fibrobacter succinogenes
KEGG pathway fsu00332
Organism: Fibrobacter succinogenes (Prokaryotes > Bacteria > Fibrobacterota > Fibrobacter)
Projected from a reference pathway through KEGG orthologs, so not all of it need apply to this organism.
Class: Metabolism > Biosynthesis of other secondary metabolites

[Reactions]
  L-Glutamate => L-Glutamyl 5-phosphate. ATP + L-Glutamate <=> ADP + L-Glutamyl 5-phosphate (R00239, EC 2.7.2.11). Catalysed by glutamate 5-kinase: Fisuc_0190.
  L-Glutamyl 5-phosphate => L-Glutamate 5-semialdehyde. L-Glutamate 5-semialdehyde + Orthophosphate + NADP+ <=> L-Glutamyl 5-phosphate + NADPH + H+ (R03313, EC 1.2.1.41). Catalysed by glutamate-5-semialdehyde dehydrogenase: Fisuc_3050.
